L-cysteine biosynthesis in Mycolicibacterium moriokaense

Class: Amino-acid biosynthesis. Proteins placed by automatic annotation (unreviewed entries).

Sub-pathway: L-cysteine from L-homocysteine and L-serine
Step 1 of 2: cystathionine beta-synthase (EC 4.2.1.22). Genes: C8E89_10774 (A0A318HH63)
  L-homocysteine + L-serine = L,L-cystathionine + H2O [RHEA:10112]
